MapMan bin: Multi-process regulation > UPR (Unfolded Protein Response) signalling > S1P/S2P-bZIP17/28 pathway > regulatory co-chaperone (BAG7)
Species: Lupinus albus
Database: MapMan bin assignment (PLAZA 5.0)
Identifier: 27.11.2.4
Parent bin: Multi-process regulation > UPR (Unfolded Protein Response) signalling > S1P/S2P-bZIP17/28 pathway

Genes assigned to this bin (2):
- Lalb_Chr01g0000291
- Lalb_Chr19g0140361
